Hydrogen sulfide biosynthesis in Alcanivorax hongdengensis A-11-3

Class: Sulfur metabolism. Proteins placed by automatic annotation (unreviewed entries).

Sub-pathway: sulfite from sulfate
Step 1 of 3: sulfate adenylyltransferase (EC 2.7.7.4). Genes: sat (A11A3_10247, L0WDG9)
  sulfate + ATP + H(+) = adenosine 5'-phosphosulfate + diphosphate [RHEA:18133]
Step 2 of 3: adenylyl-sulfate kinase (EC 2.7.1.25). Genes: cysC (A11A3_14405, L0W8N4)
  adenosine 5'-phosphosulfate + ATP = 3'-phosphoadenylyl sulfate + ADP + H(+) [RHEA:24152]
